A KEGG organism pathway
Organism: Peteryoungia desertarenae (Prokaryotes > Bacteria > Alphaproteobacteria > Peteryoungia)
The steps and any description are KEGG's general ones. This genome's genes are matched to them by orthology.
Only part of this genome's gene assignments is listed here.

## Reaction sequence 1
(1) L-Glutamate => N-Acetyl-L-glutamate. Acetyl-CoA + L-Glutamate <=> CoA + N-Acetyl-L-glutamate (R00259, EC 2.3.1.1). Catalysed by glutamate N-acetyltransferase / amino-acid N-acetyltransferase: argJ (FE840_002730).
(2) N-Acetyl-L-glutamate => N-Acetyl-L-glutamate 5-phosphate. ATP + N-Acetyl-L-glutamate <=> ADP + N-Acetyl-L-glutamate 5-phosphate (R02649, EC 2.7.2.8). Catalysed by acetylglutamate kinase: argB (FE840_006595).
(3) N-Acetyl-L-glutamate 5-phosphate => N-Acetyl-L-glutamate 5-semialdehyde. N-Acetyl-L-glutamate 5-semialdehyde + Orthophosphate + NADP+ <=> N-Acetyl-L-glutamate 5-phosphate + NADPH + H+ (R03443, EC 1.2.1.38). Catalysed by N-acetyl-gamma-glutamyl-phosphate reductase: argC (FE840_011300).
(4) N-Acetyl-L-glutamate 5-semialdehyde => N-Acetylornithine. N-Acetylornithine + 2-Oxoglutarate <=> N-Acetyl-L-glutamate 5-semialdehyde + L-Glutamate (R02283, EC 2.6.1.11). Catalysed by acetylornithine/N-succinyldiaminopimelate aminotransferase: FE840_006835.
(5) N-Acetylornithine <=> L-Ornithine. N-Acetylornithine + L-Glutamate <=> L-Ornithine + N-Acetyl-L-glutamate (R02282, EC 2.3.1.35). Catalysed by glutamate N-acetyltransferase / amino-acid N-acetyltransferase: argJ.

## Reaction sequence 2
(1) Carbamoyl phosphate + L-Ornithine => L-Citrulline. Carbamoyl phosphate + L-Ornithine <=> Orthophosphate + L-Citrulline (R01398, EC 2.1.3.3). Catalysed by ornithine carbamoyltransferase: argF (FE840_006840).
(2) L-Citrulline + L-Aspartate => N-(L-Arginino)succinate. ATP + L-Citrulline + L-Aspartate <=> AMP + Diphosphate + N-(L-Arginino)succinate (R01954, EC 6.3.4.5). Catalysed by argininosuccinate synthase: FE840_003470.
(3) N-(L-Arginino)succinate => L-Arginine + Fumarate. N-(L-Arginino)succinate <=> Fumarate + L-Arginine (R01086, EC 4.3.2.1). Catalysed by argininosuccinate lyase: argH (FE840_002875).

## Reaction sequence 3 (genes listed for only part of it)
(1) Ammonia => L-Glutamine. ATP + L-Glutamate + Ammonia <=> ADP + Orthophosphate + L-Glutamine (R00253, EC 6.3.1.2). Catalysed by glutamine synthetase: FE840_001270, FE840_007545, FE840_007695, FE840_010390, glnA (FE840_013420), FE840_015775.
(2) L-Glutamine => Carbamoyl phosphate. 2 ATP + L-Glutamine + HCO3- + H2O <=> 2 ADP + Orthophosphate + L-Glutamate + Carbamoyl phosphate (R00575, EC 6.3.5.5). Catalysed by carbamoyl-phosphate synthase large subunit: carB (FE840_015995); carbamoyl-phosphate synthase small subunit: carA (FE840_015940).
(3) Carbamoyl phosphate => L-Citrulline. Reaction R01398 (argF), as in step 1 of reaction sequence 2.
(4) L-Citrulline => N-(L-Arginino)succinate. Reaction R01954 (FE840_003470), as in step 2 of reaction sequence 2.
(5) N-(L-Arginino)succinate => L-Arginine. Reaction R01086 (argH), as in step 3 of reaction sequence 2.
(6) L-Arginine => CO2 + Ammonia. Reaction R13308.

## Further reactions
L-Arginine => L-Ornithine + Urea. L-Arginine + H2O <=> L-Ornithine + Urea (R00551, EC 3.5.3.1). Catalysed by arginase: rocF (FE840_003165).
L-Glutamate <=> Ammonia. L-Glutamate + NAD+ + H2O <=> 2-Oxoglutarate + Ammonia + NADH + H+ (R00243, EC 1.4.1.2). Catalysed by glutamate dehydrogenase: FE840_004345.
L-Glutamine => Ammonia. L-Glutamine + H2O <=> L-Glutamate + Ammonia (R00256, EC 3.5.1.2, 6.3.5.5). Catalysed by glutaminase: FE840_014675; carbamoyl-phosphate synthase large subunit: carB; carbamoyl-phosphate synthase small subunit: carA; phosphoribosylformylglycinamidine synthase subunit PurQ / glutaminase: purQ (FE840_014610).
Urea <=> Urea-1-carboxylate. ATP + Urea + HCO3- <=> ADP + Orthophosphate + Urea-1-carboxylate (R00774, EC 6.3.4.6). Catalysed by urea/guanidine carboxylase: FE840_017925.
Urea-1-carboxylate => CO2. Urea-1-carboxylate + H2O <=> 2 CO2 + 2 Ammonia (R00005, EC 3.5.1.54). Catalysed by allophanate hydrolase: atzF (FE840_017920).
Urea => Ammonia + HCO3-. Urea + 2 H2O <=> HCO3- + 2 Ammonia (R13420, EC 3.5.1.5). Catalysed by urease subunit alpha: ureC (FE840_016865); urease subunit beta: FE840_016875; urease subunit gamma: FE840_016880.
2-Oxoglutarate => L-Glutamate. L-Aspartate + 2-Oxoglutarate <=> Oxaloacetate + L-Glutamate (R00355, EC 2.6.1.1). Catalysed by aspartate aminotransferase: FE840_016070.

The pathway described above: Arginine biosynthesis - Peteryoungia desertarenae
KEGG pathway pdes00220
Class: Metabolism > Amino acid metabolism

## Modules complete in this genome
Ornithine biosynthesis, glutamate => ornithine (M00028)
Arginine biosynthesis, ornithine => arginine (M00844)
